Pathway: Novobiocin biosynthesis - Methylophaga frappieri
KEGG pathway mec00401
Organism: Methylophaga frappieri (Prokaryotes > Bacteria > other Gammaproteobacteria > Methylophaga)
Projected from a reference pathway through KEGG orthologs, so not all of it need apply to this organism.
Only part of this genome's gene assignments is listed here.
Class: Metabolism > Biosynthesis of other secondary metabolites

[Reactions]
L-Tyrosine <=> 3-(4-Hydroxyphenyl)pyruvate. L-Tyrosine + 2-Oxoglutarate <=> 3-(4-Hydroxyphenyl)pyruvate + L-Glutamate (R00734, EC 2.6.1.1, 2.6.1.9). Catalysed by aspartate aminotransferase: Q7C_362; histidinol-phosphate aminotransferase: Q7C_1637, Q7C_466.
Prephenate => 3-(4-Hydroxyphenyl)pyruvate. Prephenate + NAD+ <=> 3-(4-Hydroxyphenyl)pyruvate + CO2 + NADH + H+ (R01728, EC 1.3.1.12). Catalysed by prephenate dehydrogenase: Q7C_465.
